MapMan bin: RNA biosynthesis > transcriptional regulation > bZIP  transcription factor superfamily > TGA transcription factor activity > transcriptional co-activator (BOP)
Species: Zoysia japonica ssp. nagirizaki
Database: MapMan bin assignment (PLAZA 5.0)
Identifier: 15.5.4.4.2
Parent bin: RNA biosynthesis > transcriptional regulation > bZIP  transcription factor superfamily > TGA transcription factor activity

Genes assigned to this bin (5):
- Zjn_sc00067.1.g00580.1.am.mk
- Zjn_sc00028.1.g02930.1.am.mk
- Zjn_sc00034.1.g01350.1.am.mk
- Zjn_sc00097.1.g01830.1.am.mk
- Zjn_sc00009.1.g01120.1.am.mk
